Lysine biosynthesis in Gracilibacillus ureilyticus CGMCC 1 7727
Subsystem of EMBL GEMs Gracilibacillus ureilyticus CGMCC 1 7727, a genome-scale metabolic model of Gracilibacillus ureilyticus CGMCC 1 7727. It holds 3 reactions and 2 genes.
The model file names no subsystems; reactions are grouped by the subsystem or pathway that their identifiers have in BiGG, VMH, KEGG or MetaCyc, so a group may be only a fragment of its pathway.

- Acetyl-CoA + H2O + 2,3,4,5-Tetrahydrodipicolinate => Coenzyme A + N-Acetyl-L-2-amino-6-oxopimelate in the cytosol. L-2,3,4,5-tetrahydrodipicolinate N2-acetyltransferase (EC 2.3.1.89), encoded by WP_089739100.1.
- L-Glutamate + N-Acetyl-L-2-amino-6-oxopimelate <=> 2-Oxoglutarate + N6-Acetyl-LL-2,6-diaminoheptanedioate in the cytosol. E N-acetyl-L,L-diaminopimelate aminotransferase (EC 2.6.1.-), encoded by WP_089739300.1.
- H2O + N6-Acetyl-LL-2,6-diaminoheptanedioate <=> LL-2,6-Diaminoheptanedioate + Acetate in the cytosol. N-acetyl-L,L-diaminopimelate deacetylase (EC 3.5.1.47), no gene assigned.